A KEGG organism pathway
Organism: Oscillibacter valericigenes (Prokaryotes > Bacteria > Clostridia > Oscillibacter)
Derived from the reference map by orthology, which does not show that the pathway is active here.

## Genes
crh (OBV_42090): HPr-like protein Crh [K02784]

Name of this pathway: Phosphotransferase system (PTS) - Oscillibacter valericigenes
KEGG pathway ova02060
Class: Environmental Information Processing > Membrane transport
